Organism: Jannaschia donghaensis. Proteins placed by automatic annotation (unreviewed entries).

Sub-pathway: AMP from IMP
Step 1 of 2: adenylosuccinate synthase (EC 6.3.4.4). Genes: purA (JDO7802_00440, A0A0M6YDN1)
  IMP + L-aspartate + GTP = N(6)-(1,2-dicarboxyethyl)-AMP + GDP + phosphate + 2 H(+) [RHEA:15753]
Step 2 of 2: adenylosuccinate lyase (EC 4.3.2.2). Genes: purB (JDO7802_02268, A0A0M6YIR6)
  (2S)-2-[5-amino-1-(5-phospho-beta-D-ribosyl)imidazole-4-carboxamido]succinate = 5-amino-1-(5-phospho-beta-D-ribosyl)imidazole-4-carboxamide + fumarate [RHEA:23920]
  N(6)-(1,2-dicarboxyethyl)-AMP = fumarate + AMP [RHEA:16853]

Pathway: AMP biosynthesis via de novo pathway (purine metabolism) in Jannaschia donghaensis.
